Reactions without an EC number in the metabolic network seed_Seed269797_3 of Methanosarcina barkeri MS

- H(+) (translocated) <=> H(+) [extracellular region]
- H(+) (translocated) <=> H(+) [cytoplasm]
- aldehyde dehydrogenase (glyoxylate, NAD) (rxn05734): NADH + 2 H(+) + oxalate <=> NAD(+) + glyoxylate + H2O [cytoplasm]. Genes: peg.2653
- heptosyltransferase III (LPS core synthesis) (rxn08712): ADP-L-glycero-beta-D-manno-heptose + phospho-heptosyl-heptosyl-Kdo2-lipidA <=> ADP + H(+) + inner core oligosaccharide-lipid A [cytoplasm]
- thiazole phosphate synthesis (rxn09310): ATP + L-tyrosine + 1-deoxy-D-xylulose 5-phosphate + L-cysteine => 4-hydroxybenzyl alcohol + L-alanine + diphosphate + AMP + CO2 + H(+) + 4-methyl-5-(2-phosphooxyethyl)-thiazole + H2O [cytoplasm]. Genes: (peg.2689 and peg.801) or (peg.3362 and peg.801) or (peg.801 and peg.87)
- R06063 (rxn04132): (S)-5-hydroxyisourate + H2O => (R)-allantoin + CO2 [cytoplasm]
- R06605 (rxn04457): (S)-2-oxo-4-hydroxy-4-carboxy-5-ureidoimidazoline + H(+) => (R)-allantoin + CO2 [cytoplasm]
- R06064 (rxn04133): (S)-5-hydroxyisourate + H2O => CO2 + allantoin [cytoplasm]
- NCAIR synthetase and NCAIR mutase (rxn05229): hydrogencarbonate + 5-amino-1-(5-phospho-beta-D-ribosyl)imidazole + ATP => ADP + H(+) + 5-amino-1-(5-phospho-D-ribosyl)imidazole-4-carboxylate + phosphate [cytoplasm]. Genes: peg.3093
- 1,4-alpha-glucan-branching enzyme (rxn05740): alpha-D-glucose 1-phosphate + glycogen(n-1) <=> Glycogen + phosphate [cytoplasm]. Genes: peg.2957 or peg.2544
- rhamnosyltransferase I (LPS core biosynthesis) (rxn09225): inner core oligosaccharide-lipid A with Kdo(III) (E. coli) + dTDP-beta-L-rhamnose <=> dTDP + inner core oligosaccharide lipid A [cytoplasm]
- fatty-acyl-ACP synthase (n-C14:0ACP), mitochondrial (rxn09436): 2 NADP(+) + CO2 + myristoyl-[acyl-carrier protein] + ACP + H2O <=> 2 NADPH + Dodecanoyl-ACP + Malonyl-acyl-carrierprotein- [cytoplasm]
- fatty-acid--CoA ligase (octadecenoate) (rxn09448): CoA + ATP + octadecenoate => (9Z)-octadecenoyl-CoA + diphosphate + AMP [cytoplasm]. Genes: peg.1743 or peg.383
- fatty-acid--CoA ligase (hexadecenoate), peroxisomal (rxn09450): CoA + ATP + hexadecenoate => diphosphate + AMP + hexadecenoyl-CoA [cytoplasm]. Genes: peg.1743 or peg.383
- 4-amino-5-hydroxymethyl-2-methylpyrimidine synthetase (rxn09997): 2 4-amino-5-hydroxymethyl-2-methylpyrimidine + 2 H(+) + 2 glycolaldehyde + O2 + 2 phosphate <=> 2 5-amino-1-(5-phospho-beta-D-ribosyl)imidazole + 2 H2O [cytoplasm]. Genes: peg.1607 or peg.780
- methionyl aminopeptidase (rxn12634): glycine + L-glutamate <=> Gly glu L + H2O [cytoplasm]. Genes: peg.1322 or peg.3534 or peg.2756
- methionyl aminopeptidase (rxn12636): L-alanine + L-methionine <=> Met L ala L + H2O [cytoplasm]. Genes: peg.1322 or peg.3534 or peg.2756
- methionyl aminopeptidase (rxn12638): Gly pro L + H2O => L-proline + glycine [cytoplasm]. Genes: peg.1322 or peg.3534 or peg.2756
- methionyl aminopeptidase (rxn12640): L-alanine + L-glutamate <=> Ala L glu L + H2O [cytoplasm]. Genes: peg.1322 or peg.3534 or peg.2756
- methionyl aminopeptidase (rxn12644): L-alanine + L-threonine <=> Ala L Thr L + H2O [cytoplasm]. Genes: peg.1322 or peg.3534 or peg.2756
- methionyl aminopeptidase (rxn12645): L-asparagine + glycine <=> Gly asn L + H2O [cytoplasm]. Genes: peg.1322 or peg.3534 or peg.2756
- LPS heptose kinase II (LPS core synthesis) (rxn08709): ADP + H(+) + phospho-heptosyl-phospho-heptosyl-heptosyl-Kdo2-lipidA <=> ATP + inner core oligosaccharide-lipid A [cytoplasm]
- glucosyltransferase I (LPS core synthesis) (rxn08618): UDP + galactosyl-inner core polysaccharide-lipid A <=> UDP-alpha-D-glucose + inner core oligosaccharide lipid A [cytoplasm]
- Peptidoglycan subunit synthesis (rxn10199): di-trans,octa-cis-undecaprenyl diphosphate + Peptidoglycan polymer (n subunits) <=> di-trans,octa-cis-undecaprenyl diphospho-[N-acetyl-alpha-D-glucosaminyl-(1->4)]-N-acetyl-alpha-D-muramoyl-L-alanyl-D-glutamyl-meso-2,6-diaminopimeloyl-D-alanyl-D-alanine + Peptidoglycan polymer (n-1 subunits) [cytoplasm]
- heptosyltransferase IV (LPS core synthesis) (rxn08713): ADP-L-glycero-beta-D-manno-heptose + glucosyl-glucosyl-galactosyl-glucosyl-inner core oligosaccharide lipid A + 3 H(+) <=> ADP + Core oligosaccharide lipid A [cytoplasm]
- 3-deoxy-D-manno-octulosonic acid transferase III (LPS core biosynthesis) (rxn08954): CMP + inner core oligosaccharide-lipid A with Kdo(III) (E. coli) + H(+) <=> CMP-3-deoxy-beta-D-manno-octulosonate + phospho-heptosyl-phospho-heptosyl-heptosyl-Kdo2-lipidA [cytoplasm]
- (rxn11544): 2 ADP + diphosphate + Hydrogenobyrinate diamide + H(+) + 2 L-glutamate <=> 2 ATP + Hydrogenobyrinate + 2 L-glutamine + H2O [cytoplasm]. Genes: peg.1198 or peg.1726 or peg.524
- [Acyl-carrier-protein] acetyltransferase (rxn05457): tetradecanoyl-CoA + ACP <=> CoA + myristoyl-[acyl-carrier protein] [cytoplasm]
- galactosyltransferase I (LPS core synthesis) (rxn08583): UDP + galactosyl-glucosyl-inner core oligosaccharide lipid A + H(+) <=> UDP-alpha-D-glucose + galactosyl-inner core polysaccharide-lipid A [cytoplasm]
- glucosyltransferase II (LPS core synthesis) (rxn08619): UDP + glucosyl-galactosyl-glucosyl-inner core oligosaccharide lipid A + H(+) <=> UDP-alpha-D-glucose + galactosyl-glucosyl-inner core oligosaccharide lipid A [cytoplasm]
- glucosyltransferase III (LPS core synthesis) (rxn08620): UDP + glucosyl-glucosyl-galactosyl-glucosyl-inner core oligosaccharide lipid A + H(+) <=> UDP-alpha-D-glucose + glucosyl-galactosyl-glucosyl-inner core oligosaccharide lipid A [cytoplasm]
- O-acetyl-L-homoserine acetate-lyase (L-homocysteine forming) (rxn06078): thiosulfate + O-acetyl-L-homoserine + Thioredoxin <=> L-homocysteine + acetate + sulfite + trdox [cytoplasm]. Genes: peg.2691
- R03314 (rxn02374): L-glutamate 5-semialdehyde => (S)-1-pyrroline-5-carboxylate + H(+) + H2O [cytoplasm]
- LPS heptose kinase I (LPS core synthesis) (rxn08708): ADP + H(+) + phospho-heptosyl-heptosyl-Kdo2-lipidA <=> heptosyl-heptosyl-kdo2-lipidA + ATP [cytoplasm]
- RXN0-5061.c (rxn08711): ADP-L-glycero-beta-D-manno-heptose + L-alpha-D-Hep-(1->5)-[alpha-Kdo-(2->4)]-alpha-Kdo-(2->6)-lipid A (E. coli) <=> ADP + heptosyl-heptosyl-kdo2-lipidA + H(+) [cytoplasm]
- S-adenosylmethione:2-demethylmenaquinone methyltransferase (rxn10094): S-adenosyl-L-methionine + 2-demethylmenaquinone-8 => S-adenosyl-L-homocysteine + menaquinone-8 + H(+) [cytoplasm]
- aldehyde dehydrogenase (aminoacetaldehyde, NAD) (rxn05735): NADH + 2 H(+) + glycine <=> NAD(+) + aminoacetaldehyde + H2O [cytoplasm]. Genes: peg.2653
- R04175 (rxn02916): 6-amino-2-oxohexanoate => Delta(1)-piperideine-2-carboxylate + H2O [cytoplasm]
- (bio00130): 0.140266679860475 UTP + 0.20910125423645 GTP + 0.129876555426366 CTP + 0.00556904183921177 adenosylcob(III)alamin + 0.500058227660912 L-alanine + 0.0926226477873489 L-histidine + 0.234678731191541 L-asparagine + 0.215425708898665 L-proline + 0.00556904183921177 CoA + 0.00556904183921177 spermidine + 0.00556904183921177 Ca(2+) + 0.00556904183921177 S-adenosyl-L-methionine + 0.00556904183921177 FAD + 0.333545602425228 L-lysine + 0.438656697105253 L-leucine + 0.234678731191541 L-aspartate + 0.2825511109468 L-isoleucine + 0.0290879211175021 di-trans,octa-cis-undecaprenyl diphosphate + 0.0551573071093201 L-tryptophan + 0.00556904183921177 NAD(+) + 0.00556904183921177 NADP(+) + 0.411598395504455 L-valine + 40.1701382876085 ATP + 0.00556904183921177 menaquinone-8 + 0.13425080409627 L-tyrosine + 0.00556904183921177 Fe(2+) + 0.00556904183921177 Fe(3+) + 0.00556904183921177 Zn(2+) + 0.246646826130356 L-threonine + 0.00556904183921177 pyridoxal 5'-phosphate + 0.00556904183921177 2-demethylmenaquinone-8 + 0.00556904183921177 Mn(2+) + 0.00556904183921177 riboflavin + 0.0142774592904582 dATP + 0.59580298717143 glycine + 0.00921820545142855 dGTP + 0.00921820545142855 dCTP + 0.256013161299863 L-glutamine + 0.0142774592904582 dTTP + 0.0290879211175021 Core oligosaccharide lipid A + DNA replication + 0.00556904183921177 sulfate + 0.00556904183921177 Mg(2+) + 0.0425629290617849 Dianteisoheptadecanoylphosphatidylethanolamine + 0.0425629290617849 Diisoheptadecanoylphosphatidylethanolamine + 0.00556904183921177 Cu(2+) + 0.0425629290617849 phosphatidylethanolamine dioctadecanoyl + 0.00556904183921177 chloride + 0.209701837406189 L-serine + 0.0889801841103183 L-cysteine + 0.149341010758254 L-methionine + 0.288274982439277 L-arginine + 0.00556904183921177 ACP + 0.256013161299863 L-glutamate + 0.180562127989944 L-phenylalanine + 0.0290879211175021 Peptidoglycan polymer (n subunits) + Protein biosynthesis + RNA transcription + 0.00556904183921177 Co(2+) + 0.00556904183921177 K(+) + 34.7964804613849 H2O => biomass + 40 ADP + 0.602391447648058 diphosphate + 0.00556904183921177 Cobinamide + 0.00556904183921177 5,6-dimethylbenzimidazole + 0.00556904183921177 Apoprotein [acyl carrier protein] + 0.0290879211175021 Peptidoglycan polymer (n-1 subunits) + 39.9944309581608 phosphate [cytoplasm]
